Organism: Cynara cardunculus var. scolymus. Proteins placed by automatic annotation (unreviewed entries).

Member: succinate-semialdehyde dehydrogenase (NAD(+)) (EC 1.2.1.24); succinate-semialdehyde dehydrogenase [NAD(P)(+)] (EC 1.2.1.16). Genes: Ccrd_011377 (A0A103YJE1)
  succinate semialdehyde + NAD(+) + H2O = succinate + NADH + 2 H(+) [RHEA:13217]

Pathway: 4-aminobutanoate degradation (amino-acid degradation) in Cynara cardunculus var. scolymus.
